Pathway: Ubiquitin mediated proteolysis - Zootoca vivipara (common lizard)
KEGG pathway zvi04120
Organism: Zootoca vivipara (common lizard) (Eukaryotes > Animals > Reptiles > Squamata)
The steps and any description are KEGG's general ones. This genome's genes are matched to them by orthology.
Class: Genetic Information Processing > Folding, sorting and degradation

## Genes
- UBE2R2 (118077106): ubiquitin-conjugating enzyme E2 R2 [K02207; EC 2.3.2.23]
- 118077734: ubiquitin-conjugating enzyme E2 R1-like [K02207; EC 2.3.2.23]
- CDC34 (118087850): ubiquitin-conjugating enzyme E2 R1 [K02207; EC 2.3.2.23]
- UBA52 (118087768): ubiquitin-60S ribosomal protein L40 [K02927]
- 118077713: ubiquitin-like [K02977]
- RPS27A (118083011): ubiquitin-40S ribosomal protein S27a [K02977]
- SKP1 (118080358): S-phase kinase-associated protein 1 [K03094]
- 118081788: S-phase kinase-associated protein 1-like [K03094]
- TRAF6 (118089981): TNF receptor-associated factor 6 [K03175; EC 2.3.2.27]
- UBA7 (118080543): ubiquitin-like modifier-activating enzyme 7 isoform X1 [K03178; EC 6.2.1.45]
- UBA1 (118097630): ubiquitin-like modifier-activating enzyme 1 [K03178; EC 6.2.1.45]
- CUL1 (118077678): cullin-1 isoform X1 [K03347]
- ANAPC1 (118083065): anaphase-promoting complex subunit 1 isoform X1 [K03348]
- ANAPC2 (118078504): anaphase-promoting complex subunit 2 isoform X1 [K03349]
- CDC27 (118094777): cell division cycle protein 27 homolog isoform X1 [K03350]
- 118078795: anaphase-promoting complex subunit 4-like [K03351]
- ANAPC4 (118084025): LOW QUALITY PROTEIN: anaphase-promoting complex subunit 4 [K03351]
- ANAPC5 (118076203): anaphase-promoting complex subunit 5 [K03352]
- CDC16 (118085483): cell division cycle protein 16 homolog isoform X1 [K03353]
- ANAPC7 (118075813): anaphase-promoting complex subunit 7 [K03354]
- CDC23 (118080530): cell division cycle protein 23 homolog isoform X1 [K03355]
- ANAPC10 (118083724): anaphase-promoting complex subunit 10 isoform X1 [K03357]
- ANAPC11 (118079748): anaphase-promoting complex subunit 11 [K03358]
- 118079776: anaphase-promoting complex subunit CDC26-like [K03359]
- CDC26 (118084086): anaphase-promoting complex subunit CDC26 [K03359]
- 118093302: anaphase-promoting complex subunit CDC26-like [K03359]
- 118094682: anaphase-promoting complex subunit CDC26-like [K03359]
- FBXW11 (118082518): F-box/WD repeat-containing protein 11 isoform X1 [K03362]
- BTRC (118093883): F-box/WD repeat-containing protein 1A isoform X1 [K03362]
- CDC20 (118088610): cell division cycle protein 20 homolog [K03363]
- FZR1 (118087027): fizzy-related protein homolog [K03364]
- RBX1 (118091458): E3 ubiquitin-protein ligase RBX1 [K03868; EC 2.3.2.32]
- CUL3 (118093507): cullin-3 isoform X1 [K03869]
- CUL2 (118091735): cullin-2 isoform X1 [K03870]
- VHL (118080790): von Hippel-Lindau disease tumor suppressor [K03871]
- ELOC (118090066): elongin-C [K03872]
- 118082889: LOW QUALITY PROTEIN: elongin-B-like [K03873]
- ELOB (118094918): elongin-B [K03873]
- SKP2 (118077117): S-phase kinase-associated protein 2 [K03875]
- MAP3K1 (118077342): mitogen-activated protein kinase kinase kinase 1 isoform X1 [K04416; EC 2.7.11.25]
- SIAH1 (118087271): E3 ubiquitin-protein ligase SIAH1 isoform X1 [K04506; EC 2.3.2.27]
- UBE2L3 (118075936): ubiquitin-conjugating enzyme E2 L3 [K04552; EC 2.3.2.23]
- UBE2L6 (118089831): ubiquitin/ISG15-conjugating enzyme E2 L6 isoform X1 [K04552; EC 2.3.2.23]
- UBE2J2 (118087388): ubiquitin-conjugating enzyme E2 J2 [K04554; EC 2.3.2.23]
- UBE2G2 (118093848): ubiquitin-conjugating enzyme E2 G2 [K04555; EC 2.3.2.23]
- PRKN (118081953): E3 ubiquitin-protein ligase parkin [K04556; EC 2.3.2.31]
- UBE2K (118083464): ubiquitin-conjugating enzyme E2 K [K04649; EC 2.3.2.23]
- SMURF2 (118079628): E3 ubiquitin-protein ligase SMURF2 isoform X1 [K04678; EC 2.3.2.26]
- SMURF1 (118093240): E3 ubiquitin-protein ligase SMURF1 isoform X1 [K04678; EC 2.3.2.26]
- 118090706: suppressor of cytokine signaling 1-like [K04694]
- SOCS1 (118093237): suppressor of cytokine signaling 1 [K04694]
- SOCS3 (118079724): suppressor of cytokine signaling 3 [K04696]
- 118095411: suppressor of cytokine signaling 3-like [K04696]
- PIAS1 (118092531): E3 SUMO-protein ligase PIAS1 isoform X1 [K04706; EC 2.3.2.-]
- CBL (118096707): E3 ubiquitin-protein ligase CBL isoform X1 [K04707; EC 2.3.2.27]
- XIAP (118084167): E3 ubiquitin-protein ligase XIAP [K04725; EC 2.3.2.27]
- WWP2 (118086320): NEDD4-like E3 ubiquitin-protein ligase WWP2 [K05630; EC 2.3.2.26]
- ITCH (118088471): E3 ubiquitin-protein ligase Itchy homolog [K05632; EC 2.3.2.26]
- WWP1 (118089829): NEDD4-like E3 ubiquitin-protein ligase WWP1 isoform X1 [K05633; EC 2.3.2.26]
- MDM2 (118090967): E3 ubiquitin-protein ligase Mdm2 [K06643; EC 2.3.2.27]
- 118077432: ubiquitin-conjugating enzyme E2 C-like [K06688; EC 2.3.2.23]
- UBE2C (118088803): ubiquitin-conjugating enzyme E2 C [K06688; EC 2.3.2.23]
- UBE2D2 (118079344): ubiquitin-conjugating enzyme E2 D2 isoform X1 [K06689; EC 2.3.2.23]
- UBE2D3 (118084404): ubiquitin-conjugating enzyme E2 D3 isoform X1 [K06689; EC 2.3.2.23]
- UBE2D1 (118096307): ubiquitin-conjugating enzyme E2 D1 isoform X1 [K06689; EC 2.3.2.23]
- 118094295: rho-related BTB domain-containing protein 2-like isoform X1 [K07868]
- RHOBTB1 (118096355): rho-related BTB domain-containing protein 1 isoform X1 [K07868]
- RHOBTB2 (118097000): rho-related BTB domain-containing protein 2 isoform X1 [K07868]
- MID1 (118084709): E3 ubiquitin-protein ligase Midline-1 [K08285; EC 2.3.2.27]
- UBB (118076146): polyubiquitin-C isoform X1 [K08770]
- 118078828: polyubiquitin-B-like [K08770]
- UBC (118097110): polyubiquitin-B [K08770]
- STUB1 (118093118): E3 ubiquitin-protein ligase CHIP [K09561; EC 2.3.2.27]
- PML (118083900): LOW QUALITY PROTEIN: protein PML [K10054; EC 2.3.2.-]
- 118084213: LOW QUALITY PROTEIN: protein PML-like [K10054; EC 2.3.2.-]
- FBXO2 (118087922): F-box only protein 2-like [K10099]
- DDB2 (118084855): DNA damage-binding protein 2 [K10140]
- COP1 (118088125): E3 ubiquitin-protein ligase COP1 isoform X1 [K10143; EC 2.3.2.27]
- FBXW7 (118084484): F-box/WD repeat-containing protein 7 isoform X1 [K10260]
- LOC118084891 (118084891): F-box/WD repeat-containing protein 7-like [K10260]
- FBXW8 (118075904): F-box/WD repeat-containing protein 8 [K10264]
- 118077177: F-box only protein 4-like [K10291]
- 118077220: F-box only protein 4-like [K10291]
- KLHL13 (118078418): kelch-like protein 13 isoform X1 [K10447]
- 118084251: kelch-like protein 36 [K10447]
- KEAP1 (118097827): kelch-like ECH-associated protein 1 [K10456]
- ERCC8 (118077068): DNA excision repair protein ERCC-8 isoform X1 [K10570]
- DET1 (118092899): DET1 homolog [K10571]
- UBE2A (118084357): ubiquitin-conjugating enzyme E2 A isoform X1 [K10573; EC 2.3.2.23]
- UBE2B (118080359): ubiquitin-conjugating enzyme E2 B [K10574; EC 2.3.2.23]
- UBE2G1 (118096910): ubiquitin-conjugating enzyme E2 G1 isoform X1 [K10575; EC 2.3.2.23]
- UBE2H (118090689): ubiquitin-conjugating enzyme E2 H [K10576; EC 2.3.2.23]
- UBE2I (118092661): SUMO-conjugating enzyme UBC9 [K10577]
- UBE2J1 (118082258): ubiquitin-conjugating enzyme E2 J1 [K10578; EC 2.3.2.23]
- UBE2M (118095092): NEDD8-conjugating enzyme Ubc12 [K10579; EC 2.3.2.34]
- UBE2N (118090659): ubiquitin-conjugating enzyme E2 N [K10580; EC 2.3.2.23]
- UBE2O (118079863): (E3-independent) E2 ubiquitin-conjugating enzyme isoform X1 [K10581; EC 2.3.2.24]
- UBE2Q1 (118076254): ubiquitin-conjugating enzyme E2 Q1 [K10582; EC 2.3.2.23]
- UBE2QL1 (118077823): ubiquitin-conjugating enzyme E2Q-like protein 1 [K10582; EC 2.3.2.23]
- UBE2Q2 (118083627): ubiquitin-conjugating enzyme E2 Q2 isoform X1 [K10582; EC 2.3.2.23]
- UBE2S (118094831): ubiquitin-conjugating enzyme E2 S [K10583; EC 2.3.2.23]
- UBE2U (118089126): ubiquitin-conjugating enzyme E2 U [K10584; EC 2.3.2.23]
- UBE2Z (118094716): ubiquitin-conjugating enzyme E2 Z [K10585; EC 2.3.2.23]
- BIRC6 (118081800): baculoviral IAP repeat-containing protein 6 isoform X1 [K10586; EC 2.3.2.23]
- UBE3A (118084795): ubiquitin-protein ligase E3A isoform X1 [K10587; EC 2.3.2.26]
- UBE3B (118094445): ubiquitin-protein ligase E3B isoform X1 [K10588; EC 2.3.2.26]
- UBE3C (118091718): ubiquitin-protein ligase E3C [K10589; EC 2.3.2.26]
- TRIP12 (118094030): E3 ubiquitin-protein ligase TRIP12 isoform X1 [K10590; EC 2.3.2.26]
- NEDD4 (118092633): E3 ubiquitin-protein ligase NEDD4 isoform X1 [K10591; EC 2.3.2.26]
- HUWE1 (118097494): E3 ubiquitin-protein ligase HUWE1 isoform X1 [K10592; EC 2.3.2.26]
- UBR5 (118090557): E3 ubiquitin-protein ligase UBR5 isoform X1 [K10593; EC 2.3.2.26]
- HERC1 (118092616): probable E3 ubiquitin-protein ligase HERC1 isoform X1 [K10594; EC 2.3.2.26]
- HERC2 (118085790): E3 ubiquitin-protein ligase HERC2 isoform X1 [K10595; EC 2.3.2.26]
- UBE4A (118097066): ubiquitin conjugation factor E4 A [K10596; EC 2.3.2.27]
- UBE4B (118086145): ubiquitin conjugation factor E4 B isoform X1 [K10597; EC 2.3.2.27]
- PPIL2 (118075707): RING-type E3 ubiquitin-protein ligase PPIL2 [K10598; EC 5.2.1.8]
- PRPF19 (118089412): pre-mRNA-processing factor 19 [K10599; EC 2.3.2.27]
- UBOX5 (118077540): RING finger protein 37 [K10600; EC 2.3.2.27]
- SYVN1 (118075856): E3 ubiquitin-protein ligase synoviolin isoform X1 [K10601; EC 2.3.2.27]
- NHLRC1 (118090521): E3 ubiquitin-protein ligase NHLRC1 [K10602; EC 2.3.2.27]
- AIRE (118093933): autoimmune regulator isoform X1 [K10603]
- MGRN1 (118093243): E3 ubiquitin-protein ligase MGRN1 isoform X1 [K10604; EC 2.3.2.27]
- BRCA1 (118095327): breast cancer type 1 susceptibility protein isoform X1 [K10605; EC 2.3.2.27]
- FANCL (118082998): E3 ubiquitin-protein ligase FANCL [K10606; EC 2.3.2.27]
- TRIM37 (118097145): E3 ubiquitin-protein ligase TRIM37 isoform X1 [K10608; EC 2.3.2.27]
- CUL4B (118084348): cullin-4B [K10609]
- CUL4A (118084856): cullin-4A isoform X1 [K10609]
- DDB1 (118089329): DNA damage-binding protein 1 [K10610]
- RNF7 (118093645): RING-box protein 2 isoform X1 [K10611]
- CUL5 (118085771): cullin-5 isoform X1 [K10612]
- HERC3 (118083333): probable E3 ubiquitin-protein ligase HERC3 isoform X1 [K10614; EC 2.3.2.26]
- HERC4 (118096656): probable E3 ubiquitin-protein ligase HERC4 [K10615; EC 2.3.2.26]
- SAE1 (118086645): SUMO-activating enzyme subunit 1 [K10684; EC 6.2.1.45]
- UBA2 (118086308): SUMO-activating enzyme subunit 2 [K10685; EC 6.2.1.45]
- UBA3 (118080826): NEDD8-activating enzyme E1 catalytic subunit isoform X1 [K10686; EC 6.2.1.64]
- UBE2F (118097640): NEDD8-conjugating enzyme UBE2F [K10687; EC 2.3.2.34]
- UBE2W (118090333): ubiquitin-conjugating enzyme E2 W [K10688; EC 2.3.2.23, 2.3.2.25]
- UBA6 (118094573): ubiquitin-like modifier-activating enzyme 6 [K10699; EC 6.2.1.45]
- ANAPC13 (118093509): anaphase-promoting complex subunit 13 [K12456]
- NEDD4L (118077361): E3 ubiquitin-protein ligase NEDD4-like isoform X1 [K13305; EC 2.3.2.26]
- BIRC2 (118084907): baculoviral IAP repeat-containing protein 2 isoform X1 [K16060]
- BIRC7 (118089457): baculoviral IAP repeat-containing protein 7 [K16061]
- PIAS2 (118077086): E3 SUMO-protein ligase PIAS2 isoform X1 [K16063; EC 2.3.2.-]
- PIAS3 (118075829): E3 SUMO-protein ligase PIAS3 isoform X1 [K16064; EC 2.3.2.-]
- PIAS4 (118087307): E3 SUMO-protein ligase PIAS4 isoform X1 [K16065; EC 2.3.2.27]
- 118091682: ubiquitin-conjugating enzyme E2 E2 [K20217; EC 2.3.2.23]
- UBE2E1 (118091744): ubiquitin-conjugating enzyme E2 E1 [K20217; EC 2.3.2.23]
- UBE2E3 (118093920): ubiquitin-conjugating enzyme E2 E3 isoform X1 [K20217; EC 2.3.2.23]
- CBLB (118084650): E3 ubiquitin-protein ligase CBL-B isoform X1 [K22517; EC 2.3.2.27]
- ANAPC15 (118085767): anaphase-promoting complex subunit 15 isoform X1 [K25228]
- ANAPC16 (118096193): anaphase-promoting complex subunit 16 isoform X1 [K25229]
